Pyruvate metabolism - Janthinobacterium lividum
KEGG pathway jlv00620
Organism: Janthinobacterium lividum (Prokaryotes > Bacteria > Betaproteobacteria > Janthinobacterium)
Projected from a reference pathway through KEGG orthologs, so not all of it need apply to this organism.
Class: Metabolism > Carbohydrate metabolism

Pyruvate oxidation, pyruvate => acetyl-CoA (module M00307, complete in this genome)
1. Pyruvate + Thiamin diphosphate => 2-(alpha-Hydroxyethyl)thiamine diphosphate. Pyruvate + Thiamin diphosphate <=> 2-(alpha-Hydroxyethyl)thiamine diphosphate + CO2 (R00014, EC 1.2.4.1). Catalysed by pyruvate dehydrogenase E1 component: aceE (G3257_18825), aceE (G3257_24255).
2. 2-(alpha-Hydroxyethyl)thiamine diphosphate + Enzyme N6-(lipoyl)lysine <=> [Dihydrolipoyllysine-residue acetyltransferase] S-acetyldihydrolipoyllysine + Thiamin diphosphate (R03270, EC 1.2.4.1). Catalysed by pyruvate dehydrogenase E1 component: aceE.
3. [Dihydrolipoyllysine-residue acetyltransferase] S-acetyldihydrolipoyllysine <=> Acetyl-CoA + Enzyme N6-(dihydrolipoyl)lysine. Acetyl-CoA + Enzyme N6-(dihydrolipoyl)lysine <=> CoA + [Dihydrolipoyllysine-residue acetyltransferase] S-acetyldihydrolipoyllysine (R02569, EC 2.3.1.12). Catalysed by pyruvate dehydrogenase E2 component (dihydrolipoyllysine-residue acetyltransferase): aceF (G3257_24250).
* Alternative to steps 1-3: Pyruvate => Acetyl-CoA. Pyruvate + CoA + NAD+ <=> Acetyl-CoA + CO2 + NADH + H+ (R00209, EC 1.2.1.104). Catalysed by pyruvate dehydrogenase E1 component: aceE; dihydrolipoyl dehydrogenase: G3257_00460, lpdA (G3257_22060), lpdA (G3257_24245); pyruvate dehydrogenase E2 component (dihydrolipoyllysine-residue acetyltransferase): aceF.
4. Enzyme N6-(dihydrolipoyl)lysine <=> Enzyme N6-(lipoyl)lysine. Enzyme N6-(dihydrolipoyl)lysine + NAD+ <=> Enzyme N6-(lipoyl)lysine + NADH + H+ (R07618, EC 1.8.1.4). Catalysed by dihydrolipoyl dehydrogenase: G3257_00460, lpdA.

Phosphate acetyltransferase-acetate kinase pathway, acetyl-CoA => acetate (module M00579, complete in this genome)
1. Acetyl-CoA <=> Acetyl phosphate. Acetyl-CoA + Orthophosphate <=> CoA + Acetyl phosphate (R00230, EC 2.3.1.8). Catalysed by phosphate acetyltransferase: pta (G3257_10420), G3257_26120.
2. Acetyl phosphate <=> Acetate. ATP + Acetate <=> ADP + Acetyl phosphate (R00315, EC 2.7.2.1). Catalysed by acetate kinase: G3257_26115.

CAM (Crassulacean acid metabolism), dark (module M00168, complete in this genome)
1. Phosphoenolpyruvate + CO2 => Oxaloacetate. Orthophosphate + Oxaloacetate <=> H2O + Phosphoenolpyruvate + CO2 (R00345, EC 4.1.1.31). Catalysed by phosphoenolpyruvate carboxylase: ppc (G3257_10260), ppc (G3257_17365).
2. Oxaloacetate <=> (S)-Malate. (S)-Malate + NAD+ <=> Oxaloacetate + NADH + H+ (R00342, EC 1.1.1.37). Catalysed by malate dehydrogenase: G3257_22135.

Further reactions
* (S)-Malate <=> Pyruvate + CO2. (S)-Malate + NADP+ <=> Pyruvate + CO2 + NADPH + H+ (R00216, EC 1.1.1.40). Catalysed by malate dehydrogenase (oxaloacetate-decarboxylating)(NADP+): G3257_24855, G3257_26700.
* Pyruvate <=> Phosphoenolpyruvate. ATP + Pyruvate + H2O <=> AMP + Phosphoenolpyruvate + Orthophosphate (R00199, EC 2.7.9.2). Catalysed by pyruvate, water dikinase: ppsA (G3257_13775).
* Phosphoenolpyruvate => Pyruvate. ATP + Pyruvate <=> ADP + Phosphoenolpyruvate (R00200, EC 2.7.1.40). Catalysed by pyruvate kinase: pyk (G3257_17355), pyk (G3257_26865).
* Acetate <=> Acetyl adenylate. ATP + Acetate <=> Diphosphate + Acetyl adenylate (R00316, EC 6.2.1.1). Catalysed by acetyl-CoA synthetase: acs (G3257_06850).
* Acetyl adenylate <=> Acetyl-CoA. Acetyl adenylate + CoA <=> AMP + Acetyl-CoA (R00236, EC 6.2.1.1). Catalysed by acetyl-CoA synthetase: acs.
* Acetyl-CoA => Acetoacetyl-CoA. 2 Acetyl-CoA <=> CoA + Acetoacetyl-CoA (R00238, EC 2.3.1.9). Catalysed by acetyl-CoA C-acetyltransferase: G3257_00760, G3257_02025.
* Acetyl-CoA => (S)-Malate. (S)-Malate + CoA <=> Acetyl-CoA + H2O + Glyoxylate (R00472, EC 2.3.3.9). Catalysed by malate synthase: G3257_17890.
* Acetate <=> Acetyl-CoA. Succinyl-CoA + Acetate <=> Acetyl-CoA + Succinate (R10343, EC 2.8.3.18). Catalysed by succinyl-CoA:acetate CoA-transferase: G3257_22180.
* Acetyl-CoA => Malonyl-CoA. ATP + Acetyl-CoA + HCO3- <=> ADP + Orthophosphate + Malonyl-CoA (R00742, EC 6.4.1.2). Catalysed by acetyl-CoA carboxylase, biotin carboxylase subunit: accC (G3257_25765); acetyl-CoA carboxylase carboxyl transferase subunit alpha: G3257_11355; acetyl-CoA carboxylase carboxyl transferase subunit beta: G3257_22620; acetyl-CoA carboxylase biotin carboxyl carrier protein: G3257_25760.
* Acetyl-CoA => alpha-Isopropylmalate. alpha-Isopropylmalate + CoA <=> Acetyl-CoA + 3-Methyl-2-oxobutanoic acid + H2O (R01213, EC 2.3.3.13). Catalysed by 2-isopropylmalate synthase: leuA (G3257_12455), G3257_21450.
* (R)-Lactate => Pyruvate. (R)-Lactate + 2 Ferricytochrome c <=> Pyruvate + 2 Ferrocytochrome c + 2 H+ (R00197, EC 1.1.2.4). Catalysed by D-lactate dehydrogenase (cytochrome): G3257_23075.
* (R)-Lactate <=> Pyruvate. (R)-Lactate + NAD+ <=> Pyruvate + NADH + H+ (R00704, EC 1.1.1.28). Catalysed by D-lactate dehydrogenase: G3257_16910.
* Phosphoenolpyruvate => Pyruvate. Nucleoside triphosphate + Pyruvate <=> NDP + Phosphoenolpyruvate (R02320, EC 2.7.1.40). Catalysed by pyruvate kinase: pyk.
* Oxaloacetate <=> Phosphoenolpyruvate. GTP + Oxaloacetate <=> GDP + Phosphoenolpyruvate + CO2 (R00431, EC 4.1.1.32). Catalysed by phosphoenolpyruvate carboxykinase (GTP): G3257_00255.
* Oxaloacetate <=> Phosphoenolpyruvate. ITP + Oxaloacetate <=> IDP + Phosphoenolpyruvate + CO2 (R00726, EC 4.1.1.32). Catalysed by phosphoenolpyruvate carboxykinase (GTP): G3257_00255.
* (S)-Malate <=> Fumarate. (S)-Malate <=> Fumarate + H2O (R01082, EC 4.2.1.2). Catalysed by fumarate hydratase, class I: G3257_06840; fumarate hydratase, class II: fumC (G3257_07460).
* (S)-Malate <=> Oxaloacetate. (S)-Malate + FAD <=> Oxaloacetate + FADH2 (R01257, EC 1.1.5.4). Catalysed by malate dehydrogenase (quinone): mqo (G3257_25915).
* Ethanol <=> Acetaldehyde. Ethanol + NADP+ <=> Acetaldehyde + NADPH + H+ (R00746, EC 1.1.1.2). Catalysed by alcohol dehydrogenase (NADP+): G3257_15330.
* Acetaldehyde <=> Acetate. Acetaldehyde + NAD+ + H2O <=> Acetate + NADH + H+ (R00710, EC 1.2.1.3). Catalysed by aldehyde dehydrogenase (NAD+): G3257_06180.
* Acetaldehyde <=> Acetate. Acetaldehyde + NADP+ + H2O <=> Acetate + NADPH + H+ (R00711, EC 1.2.1.-). Catalysed by aldehyde dehydrogenase: G3257_28150.
* Ethanol <=> Acetaldehyde. Ethanol + NAD+ <=> Acetaldehyde + NADH + H+ (R00754, EC 1.1.1.1). Catalysed by S-(hydroxymethyl)glutathione dehydrogenase / alcohol dehydrogenase: G3257_04310, G3257_05255; alcohol dehydrogenase, propanol-preferring: G3257_16035.
* (R)-S-Lactoylglutathione => (R)-Lactate. (R)-S-Lactoylglutathione + H2O <=> Glutathione + (R)-Lactate (R01736, EC 3.1.2.6). Catalysed by hydroxyacylglutathione hydrolase: gloB (G3257_17885).
* (R)-Lactaldehyde <=> Methylglyoxal. (R)-Lactaldehyde + NAD+ <=> Methylglyoxal + NADH + H+ (R02527, EC 1.1.1.79). Catalysed by glyoxylate/hydroxypyruvate reductase: G3257_00960.
* (R)-S-Lactoylglutathione <=> Methylglyoxal. (R)-S-Lactoylglutathione <=> Glutathione + Methylglyoxal (R02530, EC 4.4.1.5). Catalysed by lactoylglutathione lyase: gloA (G3257_19275), gloA (G3257_27195).
* Ethanol <=> Acetaldehyde. Ethanol + 2 Ferricytochrome c <=> 2 Ferrocytochrome c + Acetaldehyde + 2 H+ (R05198, EC 1.1.2.8). Catalysed by alcohol dehydrogenase (cytochrome c): G3257_28140.

Other genes on the map
* G3257_19895: alpha-hydroxy-acid oxidizing protein [K29125; EC 1.1.5.15]
* G3257_18370: D-glycerate dehydrogenase [K00090; EC 1.1.1.79, 1.1.1.81, 1.1.1.215]

Modules complete in this genome
* Phosphate acetyltransferase-acetate kinase pathway, acetyl-CoA => acetate (M00579)
* CAM (Crassulacean acid metabolism), dark (M00168)
* Pyruvate oxidation, pyruvate => acetyl-CoA (M00307)
